PHAs Metabolism in Rhodobacter aestuarii DSM 19945
Subsystem of EMBL GEMs Rhodobacter aestuarii DSM 19945, a genome-scale metabolic model of Rhodobacter aestuarii DSM 19945. It holds 14 reactions and 1 gene.
The model file names no subsystems; reactions are grouped by the subsystem or pathway that their identifiers have in BiGG, VMH, KEGG or MetaCyc, so a group may be only a fragment of its pathway.

1. DPHAPC100
   CoA + C10:0-Medium-chain length Polyhydroxyalkanoate. -> (R)-Hydroxydecanoyl-CoA + Medium-chain length Polyhydroxyalkanoate growing.  (cytosol)

2. PHAPC100
   (R)-Hydroxydecanoyl-CoA + Medium-chain length Polyhydroxyalkanoate growing. -> CoA + C10:0-Medium-chain length Polyhydroxyalkanoate.  (cytosol)
   Genes: WP_076484832.1

3. PHAPC120
   (R)-3-Hydroxydodecanoyl-CoA + Medium-chain length Polyhydroxyalkanoate growing. -> CoA + C12:0-Medium-chain length Polyhydroxyalkanoate.  (cytosol)
   Genes: WP_076484832.1

4. DPHAPC120
   CoA + C12:0-Medium-chain length Polyhydroxyalkanoate. -> (R)-3-Hydroxydodecanoyl-CoA + Medium-chain length Polyhydroxyalkanoate growing.  (cytosol)

5. PHAPC121
   (R)-Hydroxydodecanoyl-5-en-CoA + Medium-chain length Polyhydroxyalkanoate growing. -> CoA + C12:1-Medium-chain length Polyhydroxyalkanoate.  (cytosol)
   Genes: WP_076484832.1

6. DPHAPC121
   CoA + C12:1-Medium-chain length Polyhydroxyalkanoate. -> (R)-Hydroxydodecanoyl-5-en-CoA + Medium-chain length Polyhydroxyalkanoate growing.  (cytosol)

7. PHAPC140
   (R)-3-hydroxytetradecanoyl-coa + Medium-chain length Polyhydroxyalkanoate growing. -> CoA + C14:0-Medium-chain length Polyhydroxyalkanoate.  (cytosol)
   Genes: WP_076484832.1

8. DPHAPC140
   CoA + C14:0-Medium-chain length Polyhydroxyalkanoate. -> (R)-3-hydroxytetradecanoyl-coa + Medium-chain length Polyhydroxyalkanoate growing.  (cytosol)

9. PHAPC141
   (R)-3-hydroxy-cis-myristol-7-eoyl-CoA + Medium-chain length Polyhydroxyalkanoate growing. -> CoA + C14:1-Medium-chain length Polyhydroxyalkanoate.  (cytosol)
   Genes: WP_076484832.1

10. DPHAPC141
   CoA + C14:1-Medium-chain length Polyhydroxyalkanoate. -> (R)-3-hydroxy-cis-myristol-7-eoyl-CoA + Medium-chain length Polyhydroxyalkanoate growing.  (cytosol)

11. PHAPC60
   (R)-Hydroxyhexanoyl-CoA + Medium-chain length Polyhydroxyalkanoate growing. -> CoA + C6:0-Medium-chain length Polyhydroxyalkanoate  (cytosol)
   Genes: WP_076484832.1

12. DPHAPC60
   CoA + C6:0-Medium-chain length Polyhydroxyalkanoate -> (R)-Hydroxyhexanoyl-CoA + Medium-chain length Polyhydroxyalkanoate growing.  (cytosol)

13. PHAPC80
   (R)-Hydroxyoctanoyl-CoA + Medium-chain length Polyhydroxyalkanoate growing. -> CoA + C8:0-Medium-chain length Polyhydroxyalkanoate.  (cytosol)
   Genes: WP_076484832.1

14. DPHAPC80
   CoA + C8:0-Medium-chain length Polyhydroxyalkanoate. -> (R)-Hydroxyoctanoyl-CoA + Medium-chain length Polyhydroxyalkanoate growing.  (cytosol)